D-Amino acid metabolism - Dermabacter vaginalis
KEGG pathway dva00470
Organism: Dermabacter vaginalis (Prokaryotes > Bacteria > Actinomycetota > Dermabacter)
Derived from the reference map by orthology, which does not show that the pathway is active here.
Only part of this genome's gene assignments is listed here.
Class: Metabolism > Metabolism of other amino acids

## Reactions
  L-Alanine <=> D-Alanine (R00401, EC 5.1.1.1). Catalysed by alanine racemase: DAD186_05870.
  D-Alanine => D-Alanyl-D-alanine. ATP + 2 D-Alanine <=> ADP + Orthophosphate + D-Alanyl-D-alanine (R01150, EC 6.3.2.4). Catalysed by D-alanine-D-alanine ligase: DAD186_12800.
  L-Aspartate <=> D-Aspartate (R00491, EC 5.1.1.13). Catalysed by aspartate racemase: DAD186_08120.
  D-Glutamine => D-Glutamate. D-Glutamine + H2O <=> D-Glutamate + Ammonia (R01579, EC 3.5.1.2). Catalysed by phosphoribosylformylglycinamidine synthase subunit PurQ / glutaminase: DAD186_05710.
  D-Glutamate => UDP-N-acetylmuramoyl-L-alanyl-D-glutamate. ATP + UDP-N-acetylmuramoyl-L-alanine + D-Glutamate <=> ADP + Orthophosphate + UDP-N-acetylmuramoyl-L-alanyl-D-glutamate (R02783, EC 6.3.2.9). Catalysed by UDP-N-acetylmuramoylalanine--D-glutamate ligase: DAD186_16080.
  L-Glutamate <=> D-Glutamate (R00260, EC 5.1.1.3). Catalysed by glutamate racemase: DAD186_14640.
  D-Serine <=> Pyruvate. D-Serine <=> Pyruvate + Ammonia (R00221, EC 4.3.1.18). Catalysed by D-serine dehydratase: DAD186_04340.
  LL-2,6-Diaminoheptanedioate <=> meso-2,6-Diaminoheptanedioate (R02735, EC 5.1.1.7). Catalysed by diaminopimelate epimerase: DAD186_16300.
  meso-2,6-Diaminoheptanedioate => L-Lysine. meso-2,6-Diaminoheptanedioate <=> L-Lysine + CO2 (R00451, EC 4.1.1.20). Catalysed by diaminopimelate decarboxylase: DAD186_13600.
